Organism: Prevotella amnii DNF00058. Proteins placed by automatic annotation (unreviewed entries).

Sub-pathway: GDP-L-fucose from GDP-alpha-D-mannose
Step 2 of 2: GDP-L-fucose synthase (EC 1.1.1.271). Genes: fcl (HMPREF9302_01235, A0A096B280)
  GDP-beta-L-fucose + NADP(+) = GDP-4-dehydro-alpha-D-rhamnose + NADPH + H(+) [RHEA:18885]

Pathway: GDP-L-fucose biosynthesis via de novo pathway (nucleotide-sugar biosynthesis) in Prevotella amnii DNF00058.
